Organism: Allopusillimonas soli. Proteins placed by automatic annotation (unreviewed entries).

Member: 3-hydroxyisobutyrate dehydrogenase (EC 1.1.1.31). Genes: mmsB (H0A68_07450, A0A853F7X7)
  3-hydroxy-2-methylpropanoate + NAD(+) = 2-methyl-3-oxopropanoate + NADH + H(+) [RHEA:17681]

Pathway: L-valine degradation (amino-acid degradation) in Allopusillimonas soli.
